Organism: Trifolium pratense
Source: MapMan bin assignment (PLAZA 5.0)

Genes assigned to this bin (8):
TPR.G17487, TPR.G17525, TPR.G18324, TPR.G26983, TPR.G27002, TPR.G27009, TPR.G30597, TPR.G37563

MapMan bin: Nutrient uptake > metal homeostasis > reduction-based strategy uptake > metal ion-chelate reductase (FRO)
Identifier: 25.4.1.1
Parent bin: Nutrient uptake > metal homeostasis > reduction-based strategy uptake
